L-isoleucine biosynthesis in Colletotrichum orchidophilum

Class: Amino-acid biosynthesis. Proteins placed by automatic annotation (unreviewed entries).

Sub-pathway: 2-oxobutanoate from L-threonine
Step 1 of 1: threonine ammonia-lyase (EC 4.3.1.19). Genes: CORC01_10338 (A0A1G4AZ18)
  L-threonine = 2-oxobutanoate + NH4(+) [RHEA:22108]

Sub-pathway: L-isoleucine from 2-oxobutanoate
Step 1 of 4: acetolactate synthase (EC 2.2.1.6). Genes: CORC01_11975 (A0A1G4AUB0)
  2 pyruvate + H(+) = (2S)-2-acetolactate + CO2 [RHEA:25249]
Step 2 of 4: ketol-acid reductoisomerase (NADP(+)) (EC 1.1.1.86); ketol-acid reductoisomerase [NAD(P)(+)] (EC 1.1.1.383). Genes: CORC01_09180 (A0A1G4B2E8)
  (2R)-2,3-dihydroxy-3-methylbutanoate + NADP(+) = (2S)-2-acetolactate + NADPH + H(+) [RHEA:22068]
  (2R,3R)-2,3-dihydroxy-3-methylpentanoate + NADP(+) = (S)-2-ethyl-2-hydroxy-3-oxobutanoate + NADPH + H(+) [RHEA:13493]
Step 3 of 4: dihydroxy-acid dehydratase (EC 4.2.1.9). Genes: CORC01_08148 (A0A1G4B533), CORC01_00057 (A0A1G4BTC9)
  (2R)-2,3-dihydroxy-3-methylbutanoate = 3-methyl-2-oxobutanoate + H2O [RHEA:24809]
  (2R,3R)-2,3-dihydroxy-3-methylpentanoate = (S)-3-methyl-2-oxopentanoate + H2O [RHEA:27694]
Step 3 of 4: dihydroxy-acid dehydratase (EC 4.2.1.9). Genes: CORC01_11884 (A0A1G4AUN5)
  (2R,3R)-2,3-dihydroxy-3-methylpentanoate = (S)-3-methyl-2-oxopentanoate + H2O [RHEA:27694]
  (2R)-2,3-dihydroxy-3-methylbutanoate = 3-methyl-2-oxobutanoate + H2O [RHEA:24809]

Not placed at a step:
Other members. Genes: CORC01_07071 (A0A1G4B8L3)
